Arginine biosynthesis in Thermotomaculum hydrothermale AC55

Genome GCF_016592575.1 (Acidobacteriota); 3 of 12 orthologous groups present.

- ArgD, Acetylornithine aminotransferase (COG0160; EC 2.6.1.11): TTHT_RS04875 (WP_201328916.1, 439 aa)
  N(2)-acetyl-L-ornithine + 2-oxoglutarate = N-acetyl-L-glutamate 5-semialdehyde + L-glutamate
- ArgE, Acetylornithine deacetylase (COG0624; EC 3.5.1.16): TTHT_RS09000 (WP_201327640.1, 410 aa)
  N(2)-acetyl-L-ornithine + H2O = L-ornithine + acetate
- ArgF, Ornithine carbamoyltransferase (COG0078; EC 2.1.3.3): TTHT_RS00675 (WP_201328114.1, 325 aa), TTHT_RS02395 (WP_201328446.1, 305 aa)
  carbamoyl phosphate + L-ornithine = L-citrulline + phosphate + H(+)
Not found in this genome: ArgA (COG1246), ArgJ (COG1364), ArgB (COG0548), ArgC (COG0002), ArgD (COG4992), CarA (COG0505), CarB (COG0458), ArgG (COG0137), ArgH (COG0165)
